# Indole alkaloid biosynthesis - Erigeron canadensis (horseweed)
KEGG pathway ecad00901
Organism: Erigeron canadensis (horseweed) (Eukaryotes > Plants > Eudicots > Daisy family)
Genes are placed on KEGG's reference pathway by orthology. The organism may not use every step.
Class: Metabolism > Biosynthesis of other secondary metabolites

Reactions
* Vindoline + Catharanthine <=> 3',4'-Anhydrovinblastine (R05858). Catalysed by peroxidase PRX1: 122608112, 122611132.
* L-Tryptophan => Tryptamine. L-Tryptophan <=> Tryptamine + CO2 (R00685, EC 4.1.1.105, 4.1.1.28). Catalysed by aromatic-L-amino-acid/L-tryptophan decarboxylase: 122582179, 122585360.
